Regulon: C.cajan_22429 targets
Species: Cajanus cajan
Database: PlantRegMap
Method: promoter motif matches that lie in conserved elements or pass the FunTFBS conservation filter

Targets with a functional binding site (FunTFBS) (14):
C.cajan_00475, C.cajan_02222, C.cajan_06503, C.cajan_07664, C.cajan_09217, C.cajan_12124, C.cajan_20507, C.cajan_20837, C.cajan_22755, C.cajan_26080, C.cajan_31160, C.cajan_37267, C.cajan_38414, C.cajan_39764

Targets with a motif in a conserved element (189):
C.cajan_24603, C.cajan_04357, C.cajan_19106, C.cajan_21668, C.cajan_01061, C.cajan_00593, C.cajan_21509, C.cajan_19889, C.cajan_33563, C.cajan_12449, C.cajan_08299, C.cajan_17707, C.cajan_43043, C.cajan_21451, C.cajan_18535, C.cajan_43126, C.cajan_26561, C.cajan_28735, C.cajan_02253, C.cajan_11205, C.cajan_11923, C.cajan_29252, C.cajan_34122, C.cajan_31088, C.cajan_05442,
C.cajan_11948, C.cajan_17239, C.cajan_18601, C.cajan_29187, C.cajan_24991, C.cajan_09019, C.cajan_35739, C.cajan_26509, C.cajan_10931, C.cajan_13562, C.cajan_01166, C.cajan_02616, C.cajan_18311, C.cajan_07952, C.cajan_23377, C.cajan_05624, C.cajan_24111, C.cajan_37749, C.cajan_06397, C.cajan_18648, C.cajan_22477, C.cajan_40830, C.cajan_31438, C.cajan_00595, C.cajan_12638,
C.cajan_11478, C.cajan_37970, C.cajan_19002, C.cajan_44380, C.cajan_10689, C.cajan_16982, C.cajan_02618, C.cajan_09538, C.cajan_21315, C.cajan_33573, C.cajan_44163, C.cajan_07306, C.cajan_35516, C.cajan_15836, C.cajan_16306, C.cajan_31456, C.cajan_18199, C.cajan_00175, C.cajan_09151, C.cajan_19272, C.cajan_00234, C.cajan_27510, C.cajan_34379, C.cajan_27693, C.cajan_25211,
C.cajan_03156, C.cajan_21042, C.cajan_30924, C.cajan_42546, C.cajan_04372, C.cajan_11546, C.cajan_05789, C.cajan_13538, C.cajan_27241, C.cajan_30704, C.cajan_13720, C.cajan_04080, C.cajan_33255, C.cajan_13077, C.cajan_29100, C.cajan_42993, C.cajan_18614, C.cajan_43358, C.cajan_23962, C.cajan_33308, C.cajan_30121, C.cajan_39544, C.cajan_28281, C.cajan_07186, C.cajan_05562,
C.cajan_14037, C.cajan_30004, C.cajan_05918, C.cajan_09321, C.cajan_38834, C.cajan_25698, C.cajan_03538, C.cajan_17129, C.cajan_08737, C.cajan_09914, C.cajan_14469, C.cajan_33680, C.cajan_33403, C.cajan_21441, C.cajan_26182, C.cajan_31431, C.cajan_24117, C.cajan_18471, C.cajan_15724, C.cajan_19278, C.cajan_30477, C.cajan_17108, C.cajan_19139, C.cajan_19041, C.cajan_28845,
C.cajan_33537, C.cajan_07272, C.cajan_26222, C.cajan_30705, C.cajan_25095, C.cajan_44643, C.cajan_07145, C.cajan_18603, C.cajan_25460, C.cajan_37755, C.cajan_03641, C.cajan_03861, C.cajan_21944, C.cajan_15082, C.cajan_29887, C.cajan_11302, C.cajan_05372, C.cajan_27148, C.cajan_40962, C.cajan_27163, C.cajan_09006, C.cajan_12192, C.cajan_38961, C.cajan_01915, C.cajan_39740,
C.cajan_36846, C.cajan_17240, C.cajan_12276, C.cajan_06485, C.cajan_27802, C.cajan_40916, C.cajan_36198, C.cajan_12801, C.cajan_27253, C.cajan_01259, C.cajan_08453, C.cajan_18402, C.cajan_03397, C.cajan_23592, C.cajan_22417, C.cajan_37699, C.cajan_15679, C.cajan_13623, C.cajan_12261, C.cajan_38390, C.cajan_21343, C.cajan_14014, C.cajan_18619, C.cajan_43359, C.cajan_34522,
C.cajan_17643, C.cajan_18334, C.cajan_13392, C.cajan_02677, C.cajan_10294, C.cajan_23122, C.cajan_22891, C.cajan_07680, C.cajan_04503, C.cajan_25872, C.cajan_18909, C.cajan_12148, C.cajan_06801, C.cajan_16733
